Carbohydrate-active enzymes of one genome, by CAZy family (locus or protein name [GenBank protein]).
Glycoside Hydrolases (GH) in 74 proteins; GlycosylTransferases (GT) in 40 proteins; Polysaccharide Lyases (PL) in 1 proteins; Carbohydrate Esterases (CE) in 5 proteins; Carbohydrate-Binding Modules (CBM) in 13 proteins

GH1 (10): AGE75_07550 [APB49873.1]; AGE75_03125 [APB49040.1]; AGE75_01815 [APB48800.1]; AGE75_21150 [APB52389.1]; AGE75_23360 [APB52810.1]; AGE75_22160 [APB52584.1]; AGE75_10710 [APB50461.1]; AGE75_22245 [APB52601.1]; AGE75_24990 [APB53109.1]; AGE75_20715 [APB52307.1]
GH2 (2): AGE75_03730 (LacZ) [APB49155.1]; AGE75_19600 [APB52097.1]
GH3 (2): AGE75_06255 [APB49631.1]; AGE75_25030 [APB53116.1]
GH4 (7): AGE75_05355 [APB49463.1]; AGE75_03285 [APB49070.1]; AGE75_04935 [APB49383.1]; AGE75_14195 [APB51095.1]; AGE75_16930 [APB51591.1]; AGE75_16555 [APB51520.1]; AGE75_13420 [APB53549.1]
GH5+CBM35 (1): AGE75_22155 [APB52583.1]
GH8 (2): AGE75_17610 [APB51720.1]; AGE75_17650 [APB51728.1]
GH13 (4): AGE75_02475 [APB48926.1]; AGE75_25945 [APB53284.1]; AGE75_17350 [APB51671.1]; AGE75_13410 [APB50955.1]
GH18 (1): AGE75_05535 [APB49497.1]
GH23 (6): LG39_00170 [AJE44588.1]; AGE75_00060 (EmtA) [APB48477.1]; AGE75_12260 [APB53538.1]; AGE75_14505 [APB51152.1]; AGE75_20360 [APB52237.1]; AGE75_23050 [APB52749.1]
GH23+CBM50+CBM50 (1): AGE75_11065 [APB50527.1]
GH24 (3): AGE75_05775 [APB49544.1]; AGE75_15745 [APB51368.1]; AGE75_26215 [APB53332.1]
GH31 (2): AGE75_07520 [APB49867.1]; AGE75_16920 [APB51589.1]
GH32 (2): AGE75_09435 [APB50220.1]; AGE75_21090 [APB52377.1]
GH33 (1): AGE75_03610 [APB49132.1]
GH36 (1): AGE75_15970 [APB51411.1]
GH37 (2): AGE75_00070 [APB48479.1]; AGE75_17720 [APB51742.1]
GH42 (1): AGE75_09885 [APB50304.1]
GH43 (1): AGE75_11655 [APB50629.1]
GH43+CBM91 (2): AGE75_13015 [APB50881.1]; AGE75_20265 [APB52221.1]
GH53 (1): AGE75_09890 [APB50305.1]
GH63 (1): AGE75_19575 [APB52092.1]
GH77 (1): AGE75_18135 [APB51822.1]
GH78 (1): AGE75_02205 [APB48876.1]
GH102 (1): AGE75_21605 [APB52476.1]
GH103 (1): AGE75_22335 [APB52619.1]
GH104 (1): AGE75_19870 [APB52143.1]
GH105 (1): AGE75_26320 [APB53352.1]
GH108 (1): AGE75_24575 [APB53033.1]
GH186 (2): AGE75_06465 (MdoG) [APB49673.1]; AGE75_01900 (MdoD) [APB48817.1]
GHnc (7): AGE75_26175 [APB53325.1]; AGE75_25695 [APB53241.1]; AGE75_27635 [APB53815.1]; AGE75_17355 [APB51672.1]; AGE75_04790 (fragment) [APB49356.1]; AGE75_04785 (fragment) [APB49355.1]; AGE75_06300 [APB49640.1]
GT2 (11): AGE75_06460 [APB49672.1]; AGE75_17150 [APB51631.1]; AGE75_25410 [APB53187.1]; AGE75_17590 [APB51716.1]; AGE75_17225 [APB51646.1]; AGE75_17835 [APB51763.1]; AGE75_17160 [APB51633.1]; AGE75_25400 [APB53185.1]; AGE75_14135 [APB51084.1]; AGE75_17640 (BcsA) [APB51726.1]; AGE75_25350 [APB53176.1]
GT4 (3): AGE75_17170 [APB51635.1]; AGE75_17165 [APB51634.1]; AGE75_25405 [APB53186.1]
GT5 (1): AGE75_18095 [APB51814.1]
GT9 (5): AGE75_05645 [APB49519.1]; AGE75_17205 [APB51642.1]; AGE75_17200 [APB51641.1]; AGE75_17185 [APB51638.1]; AGE75_17175 [APB51636.1]
GT19 (1): AGE75_11220 [APB50551.1]
GT20 (1): AGE75_26305 [APB53349.1]
GT26 (1): AGE75_15275 [APB51284.1]
GT28 (1): AGE75_11760 [APB50650.1]
GT30 (1): AGE75_17155 [APB51632.1]
GT35 (2): AGE75_18130 [APB51821.1]; AGE75_18100 [APB51815.1]
GT51 (4): AGE75_23215 [APB52781.1]; AGE75_18235 [APB51840.1]; AGE75_18960 [APB51977.1]; AGE75_11375 [APB50579.1]
GT56 (1): AGE75_15285 [APB51286.1]
GT73 (1): AGE75_17195 [APB51640.1]
GT83 (1): AGE75_17850 [APB51766.1]
GT111+GT8 (1): AGE75_25390 [APB53183.1]
GT119 (2): AGE75_11765 [APB50651.1]; AGE75_08555 [APB50047.1]
GT120 (1): AGE75_15280 [APB51285.1]
GT121 (1): AGE75_17190 [APB51639.1]
PL22 (1): AGE75_21055 [APB52370.1]
CE4 (1): AGE75_02725 [APB48973.1]
CE4+GH153 (1): AGE75_14130 (PgaB) [APB53558.1]
CE8 (1): AGE75_07860 [APB49932.1]
CE9 (1): AGE75_08390 [APB50023.1]
CE11 (1): AGE75_11730 [APB50644.1]
CBM34+GH13 (1): AGE75_10340 [APB50393.1]
CBM41+CBM48+GH13 (1): AGE75_11395 [APB50582.1]
CBM48+GH13 (2): AGE75_18080 [APB51811.1]; AGE75_18085 [APB51812.1]
CBM50 (4): AGE75_03045 [APB49027.1]; AGE75_20790 [APB52320.1]; AGE75_21985 (NlpD) [APB52549.1]; AGE75_26410 [APB53370.1]

The entry described above is Klebsiella pneumoniae CAV1016.